Alkalibacter rhizosphaerae ES005

Carbohydrate-active enzymes of this genome, by CAZy family (locus or protein name [GenBank protein]).
Taxonomy ID: 2815577
Lineage: cellular organisms; Bacteria; Bacillati; Bacillota; Clostridia; Eubacteriales; Eubacteriaceae; Alkalibacter
Glycoside Hydrolases (GH) in 6 proteins; GlycosylTransferases (GT) in 17 proteins; Carbohydrate Esterases (CE) in 2 proteins; Carbohydrate-Binding Modules (CBM) in 8 proteins

GH3
  J0B03_03480 [QSX09143.1]
  J0B03_08370 [QSX09700.1]
GH77
  J0B03_00645 (MalQ) [QSX08634.1]
GH160
  J0B03_05890 [QSX09587.1]
GT2
  J0B03_05955 [QSX09600.1]
  J0B03_04830 [QSX09394.1]
GT4
  J0B03_04235 [QSX09278.1]
  J0B03_05945 (fragment) [QSX09598.1]
  J0B03_05950 (fragment) [QSX09599.1]
GT5
  J0B03_00660 (GlgA) [QSX08637.1]
GT28
  J0B03_11935 [QSX08476.1]
  J0B03_08425 [QSX07834.1]
  J0B03_02235 (MurG) [QSX08919.1]
GT35
  J0B03_00655 [QSX08636.1]
GT51
  J0B03_11220 [QSX08343.1]
  J0B03_00830 [QSX08667.1]
GT119
  J0B03_02240 (FtsW) [QSX08920.1]
  J0B03_10905 (RodA) [QSX08285.1]
  J0B03_00575 [QSX08620.1]
GT133
  J0B03_04205 [QSX09272.1]
GTnc
  J0B03_04210 [QSX09273.1]
CE4+CBM50
  J0B03_11725 (fragment) [QSX09728.1]
CE4+CBM50+CBM50+CBM50
  J0B03_09755 [QSX08074.1]
CBM48+GH13
  J0B03_00650 (PulA) [QSX08635.1]
  J0B03_00675 (GlgB) [QSX08640.1]
CBM50
  J0B03_07855 [QSX07738.1]
  J0B03_00385 [QSX08588.1]
  J0B03_02080 [QSX08894.1]
  J0B03_02035 [QSX08887.1]